Lipoprotein biosynthesis (signal peptide cleavage) in Streptomyces jeddahensis

Class: Protein modification. Proteins placed by automatic annotation (unreviewed entries).

Other members. Genes: lspA (STSP_10020, A0A177HXV0)
